Metabolic network bigg_iLJ478 of Thermotoga maritima (strain ATCC 43589 / DSM 3109 / JCM 10099 / NBRC 100826 / MSB8): one group of reactions.

- L-threonine deaminase (THRD_L): L-threonine => 2-oxobutanoate + NH4(+) [cytoplasm]. Genes: TM_0356
- Dihydrodipicolinate synthase (DHDPS): pyruvate + L-aspartate 4-semialdehyde => H(+) + (S)-2,3-dihydrodipicolinate + 2 H2O [cytoplasm]. Genes: TM_1521
- Argininosuccinate lyase (ARGSL): H(+) + fumarate + L-arginine <=> Argininosuccinic acid [cytoplasm]. Genes: TM1781
- L-serine deaminase (SERD_L): pyruvate + NH4(+) <=> L-serine [cytoplasm]. Genes: TM_0356
- Imidazole-glycerol-3-phosphate synthase (IG3PS): 5-[(5-phospho-1-deoxy-D-ribulos-1-ylimino)methylamino]-1-(5-phospho-beta-D-ribosyl)imidazole-4-carboxamide + L-glutamine => 5-amino-1-(5-phospho-beta-D-ribosyl)imidazole-4-carboxamide + D-erythro-1-(imidazol-4-yl)glycerol 3-phosphate + H(+) + L-glutamate [cytoplasm]. Genes: TM_1038 and TM_1036
- Adenylosuccinate lyase (ADSL2r): 5-amino-1-(5-phospho-beta-D-ribosyl)imidazole-4-carboxamide + fumarate <=> (2S)-2-[5-amino-1-(5-phospho-beta-D-ribosyl)imidazole-4-carboxamido]succinate [cytoplasm]. Genes: TM_1095
- Adenylsuccinate lyase (ADSL1r): N6-(1,2-Dicarboxyethyl)-AMP <=> AMP + 4 H(+) + fumarate [cytoplasm]. Genes: TM_1095
- Formimidoyltransferase cyclodeaminase reversible (FTCD): 5-Formiminotetrahydrofolate + 2 H(+) <=> (6R)-5,10-methenyltetrahydrofolate + NH4(+) [cytoplasm]. Genes: TM_1560
- L-aspartase (ASPT): L-aspartate <=> NH4(+) + fumarate [cytoplasm]. Genes: TM_0444

Group: Lyases: carbon-nitrogen lyases (EC 4.3)
